Citric Acid Cycle in Pseudoxanthobacter soli DSM 19599
Subsystem of EMBL GEMs Pseudoxanthobacter soli DSM 19599, a genome-scale metabolic model of Pseudoxanthobacter soli DSM 19599. It holds 9 reactions and 12 genes.
The model file names no subsystems; reactions are grouped by the subsystem or pathway that their identifiers have in BiGG, VMH, KEGG or MetaCyc, so a group may be only a fragment of its pathway.

1. Oxoglutarate dehydrogenase (dihydrolipoamide S-succinyltransferase), EC 2.3.1.61
   CoA + S Succinyldihydrolipoamide → Succinyl-CoA + Dihydrolipoamide  (cytosol)
   Genes: WP_073627879.1 or WP_073632099.1

2. Succinyl-CoA synthetase (ADP-forming), EC 6.2.1.5
   ATP + CoA + Succinate ⇌ ADP + Phosphate + Succinyl-CoA  (cytosol)
   Genes: WP_073627873.1 and WP_073627875.1

3. Fumarase, EC 4.2.1.2
   Fumarate + H2O ⇌ L-Malate  (cytosol)
   Genes: WP_073625388.1 or WP_073625462.1

4. Malate dehydrogenase, EC 1.1.1.37
   L-Malate + NAD+ ⇌ H+ + NADH + Oxaloacetate  (cytosol)
   Genes: WP_073627871.1 or WP_073629463.1 or WP_073630357.1

5. Citrate synthase, EC 2.3.3.3
   Acetyl-CoA + H2O + Oxaloacetate → Citrate + CoA + H+  (cytosol)
   Genes: WP_073631622.1

6. Aconitase, EC 4.2.1.3
   Citrate ⇌ Isocitrate  (cytosol)
   Genes: WP_073627318.1

7. Aconitase (half-reaction B, Isocitrate hydro-lyase), EC 4.2.1.3
   Cis-Aconitate + H2O ⇌ Isocitrate  (cytosol)
   Genes: WP_073627318.1

8. Isocitrate dehydrogenase (NADP), EC 1.1.1.42
   Isocitrate + NADP+ ⇌ 2-Oxoglutarate + CO2 + NADPH  (cytosol)
   Genes: WP_073625255.1

9. Aconitase (half-reaction A, Citrate hydro-lyase), EC 4.2.1.3
   Citrate ⇌ Cis-Aconitate + H2O  (cytosol)
   Genes: WP_073627318.1

Genes: WP_073627318.1, WP_073627879.1, WP_073632099.1, WP_073631622.1, WP_073625388.1, WP_073625462.1, WP_073625255.1, WP_073627871.1, WP_073629463.1, WP_073630357.1, WP_073627873.1, WP_073627875.1